Lipoprotein biosynthesis (signal peptide cleavage) in Polaribacter butkevichii

Class: Protein modification. Proteins placed by automatic annotation (unreviewed entries).

Other members. Genes: lspA (BTO14_14145, A0A2P6C8C0)
